Cobalamine/B12 biosynthesis in Chitinimonas arctica R3-44

Genome GCF_007431345.1 (Betaproteobacteria); 4 of 24 orthologous groups present.

- CysG, Uroporphyrinogen-III C-methyltransferase (COG0007; EC 2.1.1.107): FNU76_RS05855 (WP_143856837.1, 247 aa), FNU76_RS22795 (WP_144280333.1, 250 aa)
- PduO, Cob(II)alamin adenosyltransferase (COG2096; EC 2.5.1.17): FNU76_RS07375 (WP_144277591.1, 184 aa)
- CbiB, Cobalamin biosynthesis protein CobD/CbiB (COG1270; EC 6.3.1.10): FNU76_RS15385 (WP_144279014.1, 310 aa)
- SirB, Sirohydrochlorin ferrochelatase (COG2138; EC 4.99.1.3): FNU76_RS14005 (WP_144278775.1, 145 aa)
Not found in this genome: CobF (COG2243), CobJ (COG1010), CobM (COG2875), CobK (COG2099), CobL (COG2241), CobL (COG2242), CobH (COG2082), CobB (COG1797), CobN (COG1429), CobT2 (COG4547), BtuR (COG2109), CobQ (COG1492), CobY (COG2266), CobU (COG2087), CobS (COG0368), CbiK (COG4822), CbiG (COG2073), CbiD (COG1903), CobT (COG2038), CbiZ (COG1865)
